GDP-alpha-D-mannose biosynthesis in Cryobacterium lyxosi

Class: Nucleotide-sugar biosynthesis. Proteins placed by automatic annotation (unreviewed entries).

Other members. Genes: E3T27_11320 (A0A4R8ZGP9)
